Organism: Thalassovita taeanensis. Proteins placed by automatic annotation (unreviewed entries).

Sub-pathway: succinyl-CoA from propanoyl-CoA
Step 1 of 3: propionyl-CoA carboxylase (EC 6.4.1.3). Genes: SAMN04488092_10544 (A0A1H9EGI5)
  propanoyl-CoA + hydrogencarbonate + ATP = (S)-methylmalonyl-CoA + ADP + phosphate + H(+) [RHEA:23720]

Pathway: propanoyl-CoA degradation (metabolic intermediate metabolism) in Thalassovita taeanensis.
